AGORA2 Bilophila wadsworthia 3 1 6: Valine, leucine, and isoleucine metabolism
Organism: Bilophila wadsworthia 3 1 6
28 reactions and 20 genes.

- 2 2-methylbutanoyl-CoA(4-) + O2 => 2 2-methylcrotonoyl-CoA(4-) + 2 H2O in the cytosol. (S)-2-methylbutanoyl-CoA:oxygen 2,3-oxidoreductase (EC 1.3.8.1), encoded by 563192.3.peg.41.
- 2 isobutyryl-CoA(4-) + O2 => 2 2-Methylprop-2-enoyl-CoA + 2 H2O in the cytosol. acyl-CoA dehydrogenase (Isobutiryl-CoA) (EC 1.3.8.1), encoded by 563192.3.peg.41.
- (R)-2,3-Dihydroxy-3-methylbutanoate => 3-methyl-2-oxobutanoate + H2O in the cytosol. dihydroxy-acid dehydratase (2,3-dihydroxy-3-methylbutanoate) (EC 4.2.1.9), encoded by 563192.3.1227.peg.
- 3-Carboxy-3-hydroxy-4-methylpentanoate + CoA + H+ <=> 3-methyl-2-oxobutanoate + Acetyl-CoA + H2O in the cytosol. 3-methyl-2-oxobutanoate synthase (EC 2.3.3.13, 4.1.3.12), encoded by 563192.3.2309.peg.
- 2-Oxoglutarate + L-valine <=> 3-methyl-2-oxobutanoate + L-glutamate in the cytosol. Valine Transaminase (EC 2.6.1.42, 2.6.1.6), encoded by 563192.3.2651_18.peg.
- 2-Oxoglutarate + L-isoleucine <=> 3-methyl-2-oxopentanoate + L-glutamate in the cytosol. Isoleucine Transaminase (EC 2.6.1.42), encoded by 563192.3.2651_18.peg.
- 2-Oxoglutarate + L-leucine <=> 4-methyl-2-oxopentanoate + L-glutamate in the cytosol. Leucine Transaminase (EC 2.6.1.42, 2.6.1.6, 2.6.1.67), encoded by 563192.3.2651_18.peg.
- Acetyl-CoA + H2O + Pyruvate => (R)-2-Methylmalate + CoA + H+ in the cytosol. citramalate synthase, encoded by 563192.3.3123.peg.
- 3-hydroxy-2-methylpropanoate + NAD+ => 2-methyl-3-oxopropanoate + H+ + NADH in the cytosol. 3 hydroxyisobutyrate dehydrogenase (EC 1.1.1.31), encoded by 563192.3.peg.36 or 563192.3.peg.42.
- 2-methyl-3-oxopropanoate + CoA + NAD+ => CO2 + NADH + Propanoyl-CoA in the cytosol. methylmalonate-semialdehyde dehydrogenase (EC 1.2.1.27), encoded by 563192.3.peg.779.
- D-erythro-3-Methylmalate + NAD+ => 2-Oxobutanoate + CO2 + NADH in the cytosol. (2R,3S)-3-methylmalate:NAD+ oxidoreductase, encoded by 563192.3.673.peg.
- 2-Oxobutanoate + Hydroxy ethyl Thiamin diphosphate <=> (S)-2-Aceto-2-hydroxybutanoate + Thiamine diphosphate in the cytosol. (S)-2-Aceto-2-hydroxybutanoate pyruvate-lyase (carboxylating) (EC 2.2.1.6), encoded by 563192.3.1565_6.peg or 563192.3.1566_7.peg or 563192.3.2891_6.peg.
- (S)-2-Aceto-2-hydroxybutanoate <=> (R)-3-Hydroxy-3-methyl-2-oxopentanoate in the cytosol. (S)-2-Aceto-2-hydroxybutanoate isomerase (EC 1.1.1.86, 5.4.99.3), encoded by 563192.3.peg.1567.
- (R)-2,3-Dihydroxy-3-methylpentanoate + NADP+ <=> (R)-3-Hydroxy-3-methyl-2-oxopentanoate + H+ + NADPH in the cytosol. (R)-2,3-Dihydroxy-3-methylpentanoate:NADP+ oxidoreductase (EC 1.1.1.86), encoded by 563192.3.peg.1567.
- (S)-2-Aceto-2-hydroxybutanoate + H+ + NADPH <=> (R)-2,3-Dihydroxy-3-methylpentanoate + NADP+ in the cytosol. ketol-acid reductoisomerase (2-Acetolactate) (EC 1.1.1.86), encoded by 563192.3.1567.peg.
- (R)-2,3-Dihydroxy-3-methylpentanoate => 3-methyl-2-oxopentanoate + H2O in the cytosol. Dihydroxy-acid dehydratase (2,3-dihydroxy-3-methylpentanoate) (EC 4.2.1.9), encoded by 563192.3.1227.peg.
- H+ + Pyruvate + Thiamine diphosphate => CO2 + Hydroxy ethyl Thiamin diphosphate in the cytosol. pyruvatethiamin diphosphate acetaldehydetransferase (EC 2.2.1.6), encoded by (563192.3.peg.2891 or 563192.3.peg.1565) and 563192.3.peg.1566.
- (S)-2-Acetolactate + Thiamine diphosphate <=> Hydroxy ethyl Thiamin diphosphate + Pyruvate in the cytosol. 2-Acetolactate pyruvate-lyase (carboxylating) (EC 2.2.1.6), encoded by 563192.3.1565_6.peg or 563192.3.1566_7.peg or 563192.3.2891_6.peg.
- 3-Carboxy-2-hydroxy-4-methylpentanoate + NAD+ <=> 3-Carboxy-4-methyl-2-oxopentanoate + H+ + NADH in the cytosol. 3-isopropylmalate dehydrogenase (EC 1.1.1.85), encoded by 563192.3.673.peg.
- 3-Carboxy-4-methyl-2-oxopentanoate + H+ => 4-methyl-2-oxopentanoate + CO2 in the cytosol. 2-Oxo-4-methyl-3-carboxypentanoate decarboxylation (EC 1.1.1.85), no gene assigned.
- 3-Carboxy-2-hydroxy-4-methylpentanoate <=> 2-Isopropylmaleate + H2O in the cytosol. 3-isopropylmalate dehydratase (EC 4.2.1.33), encoded by 563192.3.2306_16.peg or 563192.3.2307_15.peg.
- 2-Isopropylmaleate + H2O <=> 3-Carboxy-3-hydroxy-4-methylpentanoate in the cytosol. 2-isopropylmalate hydratase (EC 4.2.1.33), encoded by 563192.3.2306_16.peg or 563192.3.2307_15.peg.
- (R)-2,3-Dihydroxy-3-methylbutanoate + NADP+ <=> (S)-2-Acetolactate + H+ + NADPH in the cytosol. ketol-acid reductoisomerase (2,3-dihydroxy-3-methylbutanoate) (EC 1.1.1.86), encoded by 563192.3.1567.peg.
- (S)-2-Acetolactate <=> 2-Oxo-3-hydroxyisovalerate in the cytosol. (S)-2-Acetolactate isomerase (EC 5.4.99.3, 1.1.1.86), encoded by 563192.3.1567.peg.
- (R)-2,3-Dihydroxy-3-methylbutanoate + NADP+ <=> 2-Oxo-3-hydroxyisovalerate + H+ + NADPH in the cytosol. ketol-acid reductoisomerase (2,3-dihydroxy-3-methylbutanoate) (EC 1.1.1.86), encoded by 563192.3.1567.peg.
- 2-methylacetoacetyl-CoA(4-) + CoA => Acetyl-CoA + Propanoyl-CoA in the cytosol. 2-Methylacetyl-CoA thiolase (EC 2.3.1.16), encoded by 563192.3.peg.43.
- CoA + NAD+ + Propanal => H+ + NADH + Propanoyl-CoA in the cytosol. methylmalonate-semialdehyde dehydrogenase (propanol) (EC 1.2.1.27), no gene assigned.
- CoA + 3-oxopropanoate + NAD+ => Acetyl-CoA + CO2 + NADH in the cytosol. methylmalonate-semialdehyde dehydrogenase (malonic semialdehyde) (EC 1.2.1.27), encoded by 563192.3.peg.779.